# Ascorbate and aldarate metabolism - Drepanopeziza brunnea
KEGG pathway mbe00053
Organism: Drepanopeziza brunnea (Eukaryotes > Fungi > Ascomycetes > Leotiomycetes)
Derived from the reference map by orthology, which does not show that the pathway is active here.
Class: Metabolism > Carbohydrate metabolism

Ascorbate biosynthesis, animals, glucose-1P => ascorbate (module M00129, partly present)
(1) D-Glucose 1-phosphate => UDP-glucose. UTP + D-Glucose 1-phosphate <=> Diphosphate + UDP-glucose (R00289, EC 2.7.7.9). Catalysed by UTP--glucose-1-phosphate uridylyltransferase: MBM_09963.
(2) UDP-glucose => UDP-glucuronate. UDP-glucose + H2O + 2 NAD+ <=> UDP-glucuronate + 2 NADH + 2 H+ (R00286, EC 1.1.1.22). Catalysed by UDPglucose 6-dehydrogenase: MBM_05500.
(3) UDP-glucuronate <=> beta-D-Glucuronoside. Reaction R01383. No gene is listed for this step.
(4) beta-D-Glucuronoside => D-Glucuronate. Reaction R01478. No gene is listed for this step.
(5) D-Glucuronate <=> L-Gulonate. L-Gulonate + NADP+ <=> D-Glucuronate + NADPH + H+ (R01481, EC 1.1.1.2). Catalysed by alcohol dehydrogenase (NADP+): MBM_04675, MBM_05659, MBM_09448.
(6) L-Gulonate <=> L-Gulono-1,4-lactone. L-Gulono-1,4-lactone + H2O <=> L-Gulonate (R02933, EC 3.1.1.17). Catalysed by gluconolactonase: MBM_02070, MBM_04715, MBM_05171.
(7) L-Gulono-1,4-lactone => Ascorbate. L-Gulono-1,4-lactone + Oxygen <=> L-xylo-Hexulonolactone + Hydrogen peroxide (R03184, EC 1.1.3.8). Catalysed by L-gulonolactone oxidase: MBM_05135. Then: Ascorbate <=> L-xylo-Hexulonolactone (R00647). Non-enzymatic. Alternatively: L-Gulono-1,4-lactone + Oxygen <=> Ascorbate + Hydrogen peroxide (R10053, EC 1.1.3.8). Catalysed by L-gulonolactone oxidase: MBM_05135.

Further reactions
- myo-Inositol => D-Glucuronate. myo-Inositol + Oxygen <=> D-Glucuronate + H2O (R01184, EC 1.13.99.1). Catalysed by inositol oxygenase: MBM_05308.
- D-Glucuronolactone <=> D-Glucarate. D-Glucuronolactone + NAD+ + 2 H2O <=> D-Glucarate + NADH + H+ (R02957, EC 1.2.1.3). Catalysed by aldehyde dehydrogenase (NAD+): MBM_03637, MBM_05218.
- 2,5-Dioxopentanoate <=> 2-Oxoglutarate. 2,5-Dioxopentanoate + NADP+ + H2O <=> 2-Oxoglutarate + NADPH + H+ (R00264, EC 1.2.1.3). Catalysed by aldehyde dehydrogenase (NAD+): MBM_03637, MBM_05218.
- D-Arabinose <=> D-Arabinono-1,4-lactone. D-Arabinose + NAD+ <=> D-Arabinono-1,4-lactone + NADH + H+ (R01574, EC 1.1.1.116). Catalysed by D-arabinose 1-dehydrogenase: MBM_05964.
- D-Arabinono-1,4-lactone => Dehydro-D-arabinono-1,4-lactone. D-Arabinono-1,4-lactone + Oxygen <=> Dehydro-D-arabinono-1,4-lactone + Hydrogen peroxide (R02715, EC 1.1.3.37). Catalysed by D-arabinono-1,4-lactone oxidase: MBM_09631.
